Organism: Acinetobacter marinus. Proteins placed by automatic annotation (unreviewed entries).

Sub-pathway: CDP-diacylglycerol from sn-glycerol 3-phosphate
Step 1 of 3: glycerol-3-phosphate 1-O-acyltransferase (EC 2.3.1.15). Genes: plsB (SAMN05421749_1055, A0A1G6LB50)
  sn-glycerol 3-phosphate + an acyl-CoA = a 1-acyl-sn-glycero-3-phosphate + CoA [RHEA:15325]
Step 3 of 3: phosphatidate cytidylyltransferase (EC 2.7.7.41). Genes: SAMN05421749_102426 (A0A1G6HRI5)
  a 1,2-diacyl-sn-glycero-3-phosphate + CTP + H(+) = a CDP-1,2-diacyl-sn-glycerol + diphosphate [RHEA:16229]

Pathway: CDP-diacylglycerol biosynthesis (phospholipid metabolism) in Acinetobacter marinus.
